FMN biosynthesis in Ramlibacter montanisoli

Class: Cofactor biosynthesis. Proteins placed by automatic annotation (unreviewed entries).

Sub-pathway: FMN from riboflavin (ATP route)
Step 1 of 1: riboflavin kinase (EC 2.7.1.26); FAD synthase (EC 2.7.7.2). Genes: HK415_22530 (A0A849KIT9)
  riboflavin + ATP = FMN + ADP + H(+) [RHEA:14357]
  FMN + ATP + H(+) = FAD + diphosphate [RHEA:17237]
